Biotin biosynthesis in Flavobacterium crocinum

Class: Cofactor biosynthesis. Proteins placed by automatic annotation (unreviewed entries).

Sub-pathway: biotin from 7,8-diaminononanoate
Step 2 of 2: biotin synthase (EC 2.8.1.6). Genes: bioB (HYN56_03985, A0A2S1YTL3)
  (4R,5S)-dethiobiotin + (sulfur carrier)-SH + 2 reduced [2Fe-2S]-[ferredoxin] + 2 S-adenosyl-L-methionine = (sulfur carrier)-H + biotin + 2 5'-deoxyadenosine + 2 L-methionine + 2 oxidized [2Fe-2S]-[ferredoxin] [RHEA:22060]
